Lipid metabolism > fatty acid biosynthesis > acetyl-CoA generation > plastidial pyruvate kinase
Malus domestica, MapMan bin assignment (PLAZA 5.0)

Identifier: 5.1.2.1
Parent bin: Lipid metabolism > fatty acid biosynthesis > acetyl-CoA generation

Genes assigned to this bin (7):
- MD01G1212800
- MD07G1282700
- MD05G1107300
- MD06G1029300
- MD00G1031300
- MD16G1202700
- MD13G1202600
